DTTP biosynthesis in Absicoccus porci

Class: Pyrimidine metabolism. Proteins placed by automatic annotation (unreviewed entries).

Member: thymidylate synthase (EC 2.1.1.45). Genes: thyA (EDX97_04645, A0A3N0HZL7)
  dUMP + (6R)-5,10-methylene-5,6,7,8-tetrahydrofolate = 7,8-dihydrofolate + dTMP [RHEA:12104]
